# Lipid metabolism > glycerolipid biosynthesis > phosphatidylserine

Organism: Eucalyptus grandis
Source: MapMan bin assignment (PLAZA 5.0)

Lipid metabolism > glycerolipid biosynthesis > phosphatidylserine > base-exchange pathway (1):
- LOC104433168 (CDP-diacylglycerol--serine O-phosphatidyltransferase 1)

Identifier: 5.2.6
Parent bin: Lipid metabolism > glycerolipid biosynthesis
Child terms with annotated genes: Lipid metabolism > glycerolipid biosynthesis > phosphatidylserine > base-exchange pathway (1)
